Clusters of the STRING functional association network
Organism: Callithrix jacchus

Mixed, incl. Ubiquitin-like domain, USP-type, and Cap mRNA methylation: NKD1, USP4, CMTR1, USP15, TRIM38, SART3, ZCCHC3, TTC39A, NXN, CCDC92
Ubiquitin-like domain, USP-type, and U4 snRNA binding: USP4, USP15, TRIM38, SART3, ZCCHC3
Mixed, incl. Cap mRNA methylation, and Coiled-coil domain-containing protein 74A/74B/92: NKD1, CMTR1, TTC39A, NXN, CCDC92
Schlafen group 3, DNA/RNA helicase domain, and EVA1 domain: EVA1B, SLFN5, SLFN11, AFAP1L1, RCBTB2
Mixed, incl. NACHT nucleoside triphosphatase, and E3 ubiquitin ligase RBR family: RNF175, RNF150, SH3BGRL, RNF144B, CGRRF1, NLRP4, DTX4, RNFT2, RNF144A, NLRC5, ZC3HAV1, RNF121, RNF19A, ZDHHC11, RNF103, NLRC3, NWD2, RNF149, ZNRF4, RNF186, RNFT1, TMEM150A, RNF183, ENSCJAP00000054206, TMEM129, NLRP11, ENSCJAP00000055615, RNF130, RNF223, RNF19B, ENSCJAP00000057806, ENSCJAP00000061192, RNF182, RNF152, RNF145, ENSCJAP00000072553, ENSCJAP00000073077, PXYLP1
Mixed, incl. PA domain, and E3 ubiquitin ligase RBR family: RNF175, RNF150, SH3BGRL, RNF144B, CGRRF1, RNFT2, RNF144A, ZC3HAV1, RNF121, RNF103, RNF149, ZNRF4, RNF186, RNFT1, TMEM150A, RNF183, ENSCJAP00000054206, TMEM129, ENSCJAP00000055615, RNF130, RNF223, RNF19B, ENSCJAP00000057806, ENSCJAP00000061192, RNF182, RNF152, RNF145, ENSCJAP00000073077
Mixed, incl. PA domain, and RING finger protein RNF121/RNF175: RNF175, RNF150, SH3BGRL, RNF144B, CGRRF1, RNFT2, RNF144A, RNF121, RNF103, RNF149, ZNRF4, RNF186, RNFT1, TMEM150A, RNF183, TMEM129, ENSCJAP00000055615, RNF130, RNF223, ENSCJAP00000057806, RNF182, RNF152, RNF145
Mixed, incl. RING finger protein RNF121/RNF175, and RING finger and transmembrane domain-containing protein 1/2: RNF175, RNF150, CGRRF1, RNFT2, RNF144A, RNF121, RNF103, ZNRF4, RNF186, RNFT1, RNF183, TMEM129, RNF130, RNF223, RNF182, RNF152, RNF145
Mixed, incl. RING finger protein RNF121/RNF175, and PA domain: RNF175, RNF150, ZNRF4, RNF186, RNF183, RNF182
Mixed, incl. TRC8 N-terminal domain, and RING finger protein RNF121/RNF175: CGRRF1, RNF121, RNF103, RNFT1, RNF130, RNF145
SH3-binding, glutamic acid-rich protein, and Frag1/DRAM/Sfk1: SH3BGRL, RNF144B, TMEM150A, ENSCJAP00000055615, ENSCJAP00000057806
ZAP, helix turn helix N-terminal domain, and Interferon-induced transmembrane protein: ZC3HAV1, ENSCJAP00000054206, RNF19B, ENSCJAP00000061192, ENSCJAP00000073077
NACHT nucleoside triphosphatase, and Positive regulation of heparan sulfate proteoglycan biosynthetic process: NLRP4, DTX4, NLRC5, RNF19A, ZDHHC11, NLRC3, NWD2, NLRP11, ENSCJAP00000072553, PXYLP1
IRF3 mediated activation of type 1 IFN, and Regulation of protein catabolic process at postsynapse, modulating synaptic transmission: NLRP4, DTX4, RNF19A, NLRP11, ENSCJAP00000072553
Mostly uncharacterized, incl. Protein kish, and Guanylate-binding protein, C-terminal: USP32, GBP2, USP38, ZCCHC2, USP47, NKAPD1, F7GDB1_CALJA, PTPRM, NOL3, GOLGA5, KTN1, USP16, TMEM167A, CCDC91, MPZL1, TENT5A, FAM110D, ZNF518A, KAZN, FAM162B, PTPRN, REP15, LOC100405150
Mixed, incl. Protein kish, and Guanylate-binding protein, C-terminal: USP32, GBP2, USP38, USP47, NKAPD1, F7GDB1_CALJA, NOL3, GOLGA5, KTN1, USP16, TMEM167A, CCDC91, TENT5A, FAM162B, LOC100405150
Mixed, incl. NF-kappa-B-activating protein, and Ribosome receptor lysine/proline rich: USP38, USP47, NKAPD1, KTN1, USP16
Mixed, incl. Protein of unknown function DUF1075, and Protein kish: USP32, GOLGA5, TMEM167A, CCDC91, TENT5A, FAM162B
Mixed, incl. Protein-tyrosine phosphatase receptor IA-2, and Domain in meprin, A5, receptor protein tyrosine phosphatase mu (and others): ZCCHC2, PTPRM, MPZL1, ZNF518A, PTPRN
Mixed, incl. Transcription factor Elf, N-terminal, and Termination of RNA polymerase II transcription: ELF2, NISCH, NFX1, ELF1, ZNF821, VEZF1, ENSCJAP00000055401, ENSCJAP00000058282, ETV2, ENSCJAP00000067737, ENSCJAP00000077590, ENSCJAP00000078935
Repressor of transcription, and Termination of RNA polymerase II transcription: NISCH, NFX1, ENSCJAP00000055401, ENSCJAP00000067737, ENSCJAP00000077590
Mixed, incl. Transcription factor Elf, N-terminal, and Positive regulation of mesoderm development: ELF2, ELF1, ZNF821, VEZF1, ETV2, ENSCJAP00000078935
RNA-templated DNA biosynthetic process, and Histone H2A K63-linked deubiquitination: ABRAXAS1, UIMC1, BABAM2, BABAM1, ENSCJAP00000067786, ENSCJAP00000068128, ENSCJAP00000068131, ENSCJAP00000068174, ENSCJAP00000068194, ENSCJAP00000068475, ENSCJAP00000068538, ENSCJAP00000069188, ENSCJAP00000069210, ENSCJAP00000069298, ENSCJAP00000069511, ENSCJAP00000069586, ENSCJAP00000069694, ENSCJAP00000070088, ENSCJAP00000070361, ENSCJAP00000070804, ENSCJAP00000071038, ENSCJAP00000071303, ENSCJAP00000071406, ENSCJAP00000071613, ENSCJAP00000072295, ENSCJAP00000072601, ABRAXAS2, ENSCJAP00000073025, ENSCJAP00000073124, ENSCJAP00000073284, ENSCJAP00000073357, ENSCJAP00000074028, ENSCJAP00000074241, ENSCJAP00000074278, ENSCJAP00000074283, ENSCJAP00000074300, ENSCJAP00000074514, ENSCJAP00000074588, ENSCJAP00000075018, ENSCJAP00000075235, ENSCJAP00000075493, ENSCJAP00000075554, BRCC3, ENSCJAP00000076337, ENSCJAP00000076476, ENSCJAP00000077130, ENSCJAP00000077208, ENSCJAP00000077244, ENSCJAP00000077366, ENSCJAP00000077503, ENSCJAP00000077776, ENSCJAP00000077918, ENSCJAP00000078487, ENSCJAP00000078778, ENSCJAP00000078945, ENSCJAP00000079066
RNA-templated DNA biosynthetic process, and Histone H2A K63-linked deubiquitination: ABRAXAS1, UIMC1, BABAM2, BABAM1, ENSCJAP00000067786, ENSCJAP00000068128, ENSCJAP00000068131, ENSCJAP00000068174, ENSCJAP00000068194, ENSCJAP00000068475, ENSCJAP00000068538, ENSCJAP00000069188, ENSCJAP00000069210, ENSCJAP00000069511, ENSCJAP00000069586, ENSCJAP00000069694, ENSCJAP00000070088, ENSCJAP00000070361, ENSCJAP00000070804, ENSCJAP00000071038, ENSCJAP00000071303, ENSCJAP00000071406, ENSCJAP00000071613, ENSCJAP00000072295, ENSCJAP00000072601, ABRAXAS2, ENSCJAP00000073025, ENSCJAP00000073124, ENSCJAP00000073357, ENSCJAP00000074028, ENSCJAP00000074241, ENSCJAP00000074278, ENSCJAP00000074283, ENSCJAP00000074300, ENSCJAP00000074514, ENSCJAP00000074588, ENSCJAP00000075235, ENSCJAP00000075554, BRCC3, ENSCJAP00000076337, ENSCJAP00000076476, ENSCJAP00000077130, ENSCJAP00000077244, ENSCJAP00000077366, ENSCJAP00000077503, ENSCJAP00000077776, ENSCJAP00000077918, ENSCJAP00000078487, ENSCJAP00000078778, ENSCJAP00000078945, ENSCJAP00000079066
RNA-templated DNA biosynthetic process, and BRISC complex: ABRAXAS1, UIMC1, BABAM2, BABAM1, ENSCJAP00000068128, ENSCJAP00000068131, ENSCJAP00000068174, ENSCJAP00000068194, ENSCJAP00000068475, ENSCJAP00000068538, ENSCJAP00000069188, ENSCJAP00000069210, ENSCJAP00000069586, ENSCJAP00000069694, ENSCJAP00000070088, ENSCJAP00000070361, ENSCJAP00000070804, ENSCJAP00000071038, ENSCJAP00000071303, ENSCJAP00000071406, ENSCJAP00000071613, ENSCJAP00000072295, ENSCJAP00000072601, ABRAXAS2, ENSCJAP00000073025, ENSCJAP00000073124, ENSCJAP00000073357, ENSCJAP00000074028, ENSCJAP00000074241, ENSCJAP00000074300, ENSCJAP00000074514, ENSCJAP00000074588, ENSCJAP00000075235, ENSCJAP00000075554, BRCC3, ENSCJAP00000076337, ENSCJAP00000076476, ENSCJAP00000077130, ENSCJAP00000077366, ENSCJAP00000077503, ENSCJAP00000077776, ENSCJAP00000077918, ENSCJAP00000078487, ENSCJAP00000078778, ENSCJAP00000078945, ENSCJAP00000079066
RNA-templated DNA biosynthetic process, and BRISC complex: ABRAXAS1, UIMC1, BABAM2, BABAM1, ENSCJAP00000068128, ENSCJAP00000068131, ENSCJAP00000068174, ENSCJAP00000068475, ENSCJAP00000068538, ENSCJAP00000069188, ENSCJAP00000069210, ENSCJAP00000069586, ENSCJAP00000070088, ENSCJAP00000070361, ENSCJAP00000070804, ENSCJAP00000071038, ENSCJAP00000071303, ENSCJAP00000071406, ENSCJAP00000071613, ENSCJAP00000072295, ENSCJAP00000072601, ABRAXAS2, ENSCJAP00000073025, ENSCJAP00000073124, ENSCJAP00000073357, ENSCJAP00000074241, ENSCJAP00000074300, ENSCJAP00000074514, ENSCJAP00000074588, ENSCJAP00000075235, ENSCJAP00000075554, BRCC3, ENSCJAP00000076476, ENSCJAP00000077130, ENSCJAP00000077366, ENSCJAP00000077503, ENSCJAP00000077776, ENSCJAP00000077918, ENSCJAP00000078778, ENSCJAP00000078945, ENSCJAP00000079066
RNA-templated DNA biosynthetic process, and BRISC complex: ABRAXAS1, UIMC1, BABAM2, BABAM1, ENSCJAP00000068131, ENSCJAP00000068174, ENSCJAP00000068475, ENSCJAP00000068538, ENSCJAP00000069188, ENSCJAP00000069210, ENSCJAP00000070088, ENSCJAP00000070361, ENSCJAP00000070804, ENSCJAP00000071038, ENSCJAP00000071303, ENSCJAP00000071613, ENSCJAP00000072295, ENSCJAP00000072601, ABRAXAS2, ENSCJAP00000073025, ENSCJAP00000073124, ENSCJAP00000074241, ENSCJAP00000074514, ENSCJAP00000074588, ENSCJAP00000075235, ENSCJAP00000075554, BRCC3, ENSCJAP00000076476, ENSCJAP00000077130, ENSCJAP00000077366, ENSCJAP00000077503, ENSCJAP00000077776, ENSCJAP00000077918, ENSCJAP00000078778, ENSCJAP00000078945, ENSCJAP00000079066
RNA-templated DNA biosynthetic process, and BRISC complex: ABRAXAS1, UIMC1, BABAM2, BABAM1, ENSCJAP00000068131, ENSCJAP00000068174, ENSCJAP00000068475, ENSCJAP00000069188, ENSCJAP00000070088, ENSCJAP00000070361, ENSCJAP00000070804, ENSCJAP00000071038, ENSCJAP00000071303, ENSCJAP00000071613, ENSCJAP00000072295, ENSCJAP00000072601, ABRAXAS2, ENSCJAP00000073124, ENSCJAP00000074241, ENSCJAP00000074514, ENSCJAP00000074588, ENSCJAP00000075235, ENSCJAP00000075554, BRCC3, ENSCJAP00000076476, ENSCJAP00000077130, ENSCJAP00000077366, ENSCJAP00000077503, ENSCJAP00000077776, ENSCJAP00000077918, ENSCJAP00000078778
BRISC complex, and RNA-templated DNA biosynthetic process: ABRAXAS1, UIMC1, BABAM2, BABAM1, ENSCJAP00000068174, ENSCJAP00000069188, ENSCJAP00000070088, ENSCJAP00000070361, ENSCJAP00000070804, ENSCJAP00000071038, ENSCJAP00000071613, ENSCJAP00000072295, ENSCJAP00000072601, ABRAXAS2, ENSCJAP00000073124, ENSCJAP00000074241, ENSCJAP00000074514, ENSCJAP00000074588, ENSCJAP00000075554, BRCC3, ENSCJAP00000076476, ENSCJAP00000077130, ENSCJAP00000077366, ENSCJAP00000077503, ENSCJAP00000077776, ENSCJAP00000078778
Mixed, incl. BRISC complex, and Histone H2A K63-linked deubiquitination: ABRAXAS1, UIMC1, BABAM2, BABAM1, ENSCJAP00000068174, ENSCJAP00000069188, ENSCJAP00000070088, ENSCJAP00000070804, ENSCJAP00000071613, ENSCJAP00000072295, ENSCJAP00000072601, ABRAXAS2, ENSCJAP00000074241, ENSCJAP00000074514, ENSCJAP00000075554, BRCC3, ENSCJAP00000077130, ENSCJAP00000077366, ENSCJAP00000077503, ENSCJAP00000077776, ENSCJAP00000078778
Mixed, incl. BRISC complex, and Histone H2A K63-linked deubiquitination: ABRAXAS1, UIMC1, BABAM2, BABAM1, ENSCJAP00000068174, ENSCJAP00000069188, ENSCJAP00000070804, ENSCJAP00000072295, ENSCJAP00000072601, ABRAXAS2, ENSCJAP00000074514, BRCC3, ENSCJAP00000077130, ENSCJAP00000077366, ENSCJAP00000077776, ENSCJAP00000078778
Mixed, incl. BRISC complex, and FAM175 family: ABRAXAS1, UIMC1, BABAM2, BABAM1, ENSCJAP00000068174, ENSCJAP00000069188, ENSCJAP00000072295, ABRAXAS2, BRCC3, ENSCJAP00000077130, ENSCJAP00000077366
BRISC complex, and FAM175 family: ABRAXAS1, UIMC1, BABAM2, BABAM1, BRCC3
Mixed, incl. Chitin catabolic process, and Proteinase inhibitor I25, cystatin, conserved site: CST5, CST3, PAGE1, RAB24, CHIA, LGALS7, DCD, CST4, LOC100402131, CHIT1, LOC100414824, LOC100409667
Chitin catabolic process, and Dermcidin/Lacritin: PAGE1, CHIA, DCD, LOC100402131, CHIT1
Mixed, incl. Protein patched/dispatched, and DNA recombinase complex: CD93, RAG2, PTCHD4, PTCHD3, CPD, SLC10A1, FICD, FAM181B, LRP12, RAG1, PLEKHD1, GPR85, ZNF536, DISP3, ENSCJAP00000078362, TMEM232
Mixed, incl. DNA recombinase complex, and Protein adenylylation: CD93, RAG2, PTCHD3, CPD, SLC10A1, FICD, LRP12, RAG1, PLEKHD1, GPR85, TMEM232
Mixed, incl. DNA recombinase complex, and Protein adenylylation: RAG2, CPD, SLC10A1, FICD, RAG1, TMEM232
Mixed, incl. Leucine rich region, and B-Box C-terminal domain: TRIM28, ZSCAN22, ZNF260, MKNK2, ZNF35, ZSCAN29, ZNF444, USF1, ZNF14, ZNF202, ZNF232, ZNF670, TRIM33, TRIM24, ZNF213, SRPK2, ZNF485, ZBED9, ZSCAN23, PGBD1, ZSCAN9, ZKSCAN8, ZNF174, TFAP4, ZNF582, ZNF397, ZNF770, ZNF24, ZNF501, SMARCAD1, ZNF446, ZFP41, ZNF324, ZNF333, CBX1, ENSCJAP00000054677, ZKSCAN4, SCAND1, ZNF564, ZNF878, ZNF143, ZNF354B, ZNF25, ZNF660, RBAK, ENSCJAP00000068588, ENSCJAP00000069382, USF2, ENSCJAP00000072053, ENSCJAP00000073037, ZKSCAN3, MZF1, ZNF84, ZNF26, ZKSCAN7, ZNF287
Leucine rich region, and Regulation of transcription from RNA polymerase II promoter by glucose: ZSCAN22, MKNK2, ZNF35, ZSCAN29, ZNF444, USF1, ZNF202, ZNF232, ZNF213, SRPK2, ZNF485, ZBED9, ZSCAN23, PGBD1, ZSCAN9, ZKSCAN8, ZNF174, TFAP4, ZNF582, ZNF397, ZNF24, ZNF446, ZFP41, ENSCJAP00000054677, ZKSCAN4, SCAND1, ZNF143, ENSCJAP00000069382, USF2, ENSCJAP00000072053, ENSCJAP00000073037, ZKSCAN3, MZF1
